Organism: Zea mays Ki11
Source: MaizeGDB_E2P2_Ki11 E2P2 pathway table (computationally predicted pathway/genome database)

Steps:
1. ATP + L-aspartate + L-glutamine + H2O => AMP + diphosphate + L-asparagine + L-glutamate + H+ (EC 6.3.5.4)
   enzyme: asparagine synthase (glutamine-hydrolyzing), encoded by Zm00030ab013740, Zm00030ab022960, Zm00030ab029570, Zm00030ab036140, Zm00030ab036150, Zm00030ab114010, Zm00030ab163290, Zm00030ab163300, Zm00030ab166330, Zm00030ab169540, Zm00030ab332190, Zm00030ab352420, Zm00030ab383110, Zm00030ab384870, Zm00030ab384880, Zm00030ab399520, Zm00030ab409520

Genes (17): Zm00030ab013740, Zm00030ab022960, Zm00030ab029570, Zm00030ab036140, Zm00030ab036150, Zm00030ab114010, Zm00030ab163290, Zm00030ab163300, Zm00030ab166330, Zm00030ab169540, Zm00030ab332190, Zm00030ab352420, Zm00030ab383110, Zm00030ab384870, Zm00030ab384880, Zm00030ab399520, Zm00030ab409520

The pathway described above is: L-asparagine biosynthesis I

Identifier: ASPARAGINE-BIOSYNTHESIS
Pathway class: L-asparagine Biosynthesis
Linked pathways: L-aspartate -> L-aspartate biosynthesis
Evidence in the reference record: experimental

Summary (from the reference record of this pathway):
In addition to be a building block for protein synthesis, asparagine, along with glutamate, glutamine, and aspartate are used to transport nitrogen through out the plant, and they represent 70% total free amino acids in Arabidopsis. Nitrogen is first assimilated from the soil into glutamine and glutamate via glutamine synthetase and glutamate synthase, and later into aspartate and asparagine via aspartate aminotransferase and asparagine synthetase. There are six genes in Arabidopsis that encode aspartate aminotransferase, two for the cytosolic isoform (ASP2 and ASP4), two (ASP5 and AtAAT) for the chloroplast, one (ASP1) for mitochondrial, and one (ASP3) for peroxisomal. ASP2 encodes the major cytosolic isoform. It is responsible for synthesizing the bulk of aspartate in the light, which supplies the precursor for asparagine synthesis in the dark[PMID 12068109]. The chloroplast, mitochondrial and peroxisomal isoforms, along with malate dehydrogenase, are predicted to be involved in shuttling reducing powers (NADH) between subcellular compartments via the malate-aspartate shuttle[PMID 16623902]. There are three genes in Arabidopsis encoding asparagine synthetase. ASN1 and ASN2 are the predominantly expressed genes, and they are mainly detected in the shoots. ASN1 is indicated to be involved in asparagine synthesis in the dark, for nitrogen storage and transport. ASN2 is predicted to be involved in asparagine synthesis in the light, for protein biosynthesis, or for ammonia detoxification under ammonia rich conditions[PMID 9881155].
